# Ras signaling pathway - Sorex araneus (European shrew)
KEGG pathway sara04014
Organism: Sorex araneus (European shrew) (Eukaryotes > Animals > Mammals > Eulipotyphla)
Genes are placed on KEGG's reference pathway by orthology. The organism may not use every step.
Class: Environmental Information Processing > Signal transduction

Interactions and regulation (reference wiring, genes placed by orthology)
GDP binds HRAS group (HRAS, KRAS, NRAS, MRAS, RRAS, RRAS2).
NF1 activates HRAS group.
HRAS group activates RASSF1, RASSF5, TIAM1, PIK3CB group (PIK3CB, PIK3CD, PIK3CA, PIK3R2, PIK3R1, PIK3R3), AFDN, RAF1, RALGDS, RGL1, RGL2, PLCE1, RIN1 and RALBP1.
HRAS group inhibits BRAP and RAPGEF5.
RASSF5 activates STK4.
RASSF1 activates STK4 and TIAM1.
RASSF1 binds RASSF5.
STK4 binds STK4.
TIAM1 activates RAC1/RAC2/RAC3.
RAC1/RAC2/RAC3 activates PAK1 group (PAK1, PAK2, PAK3, PAK4, PAK5, PAK6) and RHOA/101557527 [RHOA].
PIK3CB group activates RAC1/RAC2/RAC3.
PIK3CB group activates Phosphatidylinositol-3,4,5-trisphosphate.
Phosphatidylinositol-3,4,5-trisphosphate activates TIAM1 and AKT1/AKT3/AKT2.
AKT1/AKT3/AKT2 activates IKBKG/CHUK/IKBKB.
AKT1/AKT3/AKT2 inhibits BAD and RALGAPA2/RALGAPA1/RALGAPB by phosphorylation.
AKT1/AKT3/AKT2 inhibits FOXO4.
BAD inhibits BCL2L1/101542397 [BCL2L1].
IKBKG/CHUK/IKBKB activates NFKB1/RELA.
RALGAPA2/RALGAPA1/RALGAPB inhibits RALA/RALB/101550569 [RALA].
RALA/RALB/101550569 [RALA] activates MAPK10/MAPK8/MAPK9, EXOC2, PLD1/PLD2 and RALBP1.
EXOC2 activates TBK1.
TBK1 activates REL.
RALBP1 activates CDC42 and RAC1/RAC2/RAC3.
CDC42 activates MAPK10/MAPK8/MAPK9.
RGL2 activates RALA/RALB/101550569 [RALA].
RGL1 activates RALA/RALB/101550569 [RALA].
RALGDS activates RALA/RALB/101550569 [RALA].
RAF1 activates MAP2K1/MAP2K2 by phosphorylation.
MAP2K1/MAP2K2 activates MAPK1/MAPK3/101541587 [ERK] by phosphorylation.
MAPK1/MAPK3/101541587 [ERK] activates PLA1A group (PLA1A, PLA2G3, PLA2G10, PLA2G12A, PLA2G2E, PLA2G5, PLA2G2D, PLA2G2F, PLA2G2C, PLA2G12B, PLA2G4A, PLA2G4B, PLA2G4D, PLA2G4F, PLA2G4E, PLA2G6, 101540453 [PLA2G], 101540825 [PLA2G], 101542848 [PLA2G], 101558750 [PLA2G], 105943339 [PLA2G16], 105943340 [PLA2G16]), ELK1 and ETS1/ETS2.
RAPGEF5 activates RAP1A/RAP1B.
BRAP inhibits KSR2.
PLCE1 activates Diacylglycerol and D-myo-Inositol 1,4,5-trisphosphate.
Diacylglycerol activates PRKCA/PRKCB/PRKCG.
RALBP1 activates ARF6.
ARF6 activates RAC1.
RIN1 activates ABL1/ABL2 and RAB5A/RAB5B/RAB5C.
RASA1 group (RASA1, RASA2, RASA3, RASA4B, SYNGAP1, RASAL1, RASAL2, RASAL3) activates HRAS group.
EGF group (EGF, TGFA, FGF1, FGF2, FGF22, FGF8, FGF6, FGF10, FGF9, FGF17, FGF16, FGF18, FGF5, FGF20, FGF7, FGF4, FGF3, FGF19, FGF21, FGF23, NGF, BDNF, NTF3, NTF4, INS, IGF1, IGF2, PDGFA, PDGFB, PDGFC, PDGFD, CSF1, KITLG, FLT3LG, VEGFA, VEGFB, PGF, VEGFC, VEGFD, HGF, ANGPT1, ANGPT2, ANGPT4, EFNA5, EFNA3, EFNA1, EFNA2, 101551461 [INS]) activates EGFR group (EGFR, FGFR1, FGFR2, FGFR3, FGFR4, NGFR, NTRK1, NTRK2, INSR, IGF1R, PDGFRA, PDGFRB, CSF1R, KIT, FLT3, FLT1, FLT4, KDR, MET, TEK, EPHA2, 101543461 [NGFR]).
EGFR group activates SHC1 group (SHC1, SHC2, SHC3, SHC4).
SHC1 group binds GRB2.
GRB2 binds GAB1/GAB2 and PTPN11/101556236 [PTPN11].
GRB2 activates SOS1/SOS2.
SOS1/SOS2 activates HRAS group.
101540478 [TRAV]/101550238 [TRAV]/101538799 [TRBV] activates ZAP70.
ZAP70 activates LAT.
LAT activates PLCG1/PLCG2.
PLCG1/PLCG2 activates Diacylglycerol.
Diacylglycerol indirectly activates RASGRP1 group (RASGRP1, RASGRP2, RASGRP3, RASGRP4).
RASGRP1 group activates HRAS group.
HTR7 activates GNB1 group (GNB1, GNB2, GNB3, GNB4, GNB5, GNG2, GNG3, GNG11, GNG13, GNGT1).
HTR7 indirectly activates 3',5'-Cyclic AMP and Calcium cation.
3',5'-Cyclic AMP activates PRKACB group (PRKACB, PRKACA, 101546696 [PKA], 101554719 [PKA]).
PRKACB group activates RASGRF1/RASGRF2 by phosphorylation.
RASGRF1/RASGRF2 activates HRAS group.
GNB1 group activates RASGRF1/RASGRF2.
Calcium cation activates CALM2 group (CALM2, CALML5, CALML4, CALML3, CALM1, CALM3, 101543973 [CALM]).
CALM2 group activates RASGRF1/RASGRF2.
GTP binds HRAS group.
SHOC2 binds HRAS group and RAF1.
SOS1/SOS2 activates HRAS/KRAS/NRAS and MRAS.
MRAS activates RASSF5, PIK3CB group, AFDN and RAPGEF5.
HRAS/KRAS/NRAS activates RASSF5, TIAM1, PIK3CB group, AFDN, RAF1, BRAP, RALGDS, PLCE1 and RIN1.
RASGRP1 group activates HRAS/KRAS/NRAS.
RASGRF1 activates HRAS/KRAS/NRAS, MRAS and RRAS.
RRAS activates RASSF5, PIK3CB group, RAF1, RALGDS, PLCE1 and RALBP1.

Genes
PIK3CB (101542917): phosphatidylinositol 4,5-bisphosphate 3-kinase catalytic subunit beta isoform isoform X1 [K00922; EC 2.7.1.153]
PIK3CD (101548304): phosphatidylinositol 4,5-bisphosphate 3-kinase catalytic subunit delta isoform [K00922; EC 2.7.1.153]
PIK3CA (101556597): phosphatidylinositol 4,5-bisphosphate 3-kinase catalytic subunit alpha isoform [K00922; EC 2.7.1.153]
PLA2G3 (101538123): group 3 secretory phospholipase A2 [K01047; EC 3.1.1.4]
PLA2G10 (101540099): group 10 secretory phospholipase A2 [K01047; EC 3.1.1.4]
101540453: secretory phospholipase A2 [K01047; EC 3.1.1.4]
PLA2G12A (101540487): group XIIA secretory phospholipase A2 [K01047; EC 3.1.1.4]
101540825: secretory phospholipase A2 [K01047; EC 3.1.1.4]
101542848: secretory phospholipase A2 [K01047; EC 3.1.1.4]
PLA2G2E (101544936): group IIE secretory phospholipase A2 [K01047; EC 3.1.1.4]
PLA2G5 (101545468): calcium-dependent phospholipase A2 [K01047; EC 3.1.1.4]
PLA2G2D (101545998): group IID secretory phospholipase A2 [K01047; EC 3.1.1.4]
PLA2G2F (101546266): group IIF secretory phospholipase A2 [K01047; EC 3.1.1.4]
PLA2G2C (101546530): putative inactive group IIC secretory phospholipase A2 [K01047; EC 3.1.1.4]
101558750: secretory phospholipase A2 [K01047; EC 3.1.1.4]
PLA2G12B (101559338): group XIIB secretory phospholipase A2-like protein isoform X1 [K01047; EC 3.1.1.4]
PLD1 (101538228): phospholipase D1 isoform X1 [K01115; EC 3.1.4.4]
PLD2 (101550489): phospholipase D2 isoform X1 [K01115; EC 3.1.4.4]
PLCG1 (101545860): 1-phosphatidylinositol 4,5-bisphosphate phosphodiesterase gamma-1 isoform X2 [K01116; EC 3.1.4.11]
BAD (101549930): bcl2-associated agonist of cell death [K02158]
CALM2 (101541555): calmodulin [K02183]
101543973: calmodulin-like [K02183]
CALML5 (101545302): calmodulin-like protein 5 [K02183]
CALML4 (101546941): calmodulin-like protein 4 [K02183]
CALML3 (101552535): calmodulin-like protein 3 [K02183]
CALM1 (101554401): calmodulin isoform X1 [K02183]
CALM3 (101559307): calmodulin [K02183]
NFKB1 (101549580): nuclear factor NF-kappa-B p105 subunit [K02580]
NGF (101557190): beta-nerve growth factor [K02582]
101543461: tumor necrosis factor receptor superfamily member 16-like [K02583]
NGFR (101550947): tumor necrosis factor receptor superfamily member 16 [K02583]
PIK3R2 (101540938): phosphatidylinositol 3-kinase regulatory subunit beta [K02649]
PIK3R1 (101541868): phosphatidylinositol 3-kinase regulatory subunit alpha isoform X1 [K02649]
PIK3R3 (101547106): phosphatidylinositol 3-kinase regulatory subunit gamma isoform X1 [K02649]
PRKCA (101551961): protein kinase C alpha type [K02677; EC 2.7.11.13]
ETS1 (101541191): protein C-ets-1 isoform X1 [K02678]
HRAS (101546777): GTPase HRas [K02833]
SOS1 (101550972): LOW QUALITY PROTEIN: son of sevenless homolog 1 [K03099]
SOS2 (101555769): son of sevenless homolog 2 isoform X1 [K03099]
NTRK1 (101540859): high affinity nerve growth factor receptor [K03176; EC 2.7.10.1]
HTR7 (101546372): 5-hydroxytryptamine receptor 7 [K04163]
PRKACB (101539926): cAMP-dependent protein kinase catalytic subunit beta isoform X1 [K04345; EC 2.7.11.11]
101546696: protein kinase A [K04345; EC 2.7.11.11]
101554719: protein kinase A [K04345; EC 2.7.11.11]
PRKACA (101555578): cAMP-dependent protein kinase catalytic subunit alpha isoform X1 [K04345; EC 2.7.11.11]
RASGRF1 (101556741): ras-specific guanine nucleotide-releasing factor 1 [K04349]
RASGRP1 (101549191): RAS guanyl-releasing protein 1 [K04350]
RASA1 (101551317): ras GTPase-activating protein 1 [K04352]
RAP1A (101543770): ras-related protein Rap-1A [K04353]
BDNF (101553155): LOW QUALITY PROTEIN: brain-derived neurotrophic factor [K04355]
NTF3 (101543220): neurotrophin-3 [K04356]
EGF (101541792): pro-epidermal growth factor [K04357]
FGF22 (101537046): fibroblast growth factor 22 [K04358]
FGF8 (101540672): fibroblast growth factor 8 [K04358]
FGF6 (101542138): fibroblast growth factor 6 [K04358]
FGF10 (101545481): fibroblast growth factor 10 [K04358]
FGF9 (101546702): fibroblast growth factor 9 [K04358]
FGF17 (101549380): fibroblast growth factor 17 isoform X1 [K04358]
FGF16 (101550339): fibroblast growth factor 16 [K04358]
FGF18 (101551840): fibroblast growth factor 18 [K04358]
FGF5 (101552920): fibroblast growth factor 5 [K04358]
FGF20 (101552994): fibroblast growth factor 20 [K04358]
FGF7 (101555290): fibroblast growth factor 7 [K04358]
FGF4 (101558816): fibroblast growth factor 4 [K04358]
FGF3 (101559085): fibroblast growth factor 3 [K04358]
PDGFA (101545086): platelet-derived growth factor subunit A [K04359]
NTRK2 (101538939): BDNF/NT-3 growth factors receptor isoform X1 [K04360; EC 2.7.10.1]
EGFR (101552863): epidermal growth factor receptor [K04361; EC 2.7.10.1]
FGFR1 (101544250): fibroblast growth factor receptor 1 isoform X4 [K04362; EC 2.7.10.1]
PDGFRA (101539850): platelet-derived growth factor receptor alpha [K04363; EC 2.7.10.1]
GRB2 (101544020): growth factor receptor-bound protein 2 isoform X1 [K04364]
RAF1 (101545329): RAF proto-oncogene serine/threonine-protein kinase isoform X1 [K04366; EC 2.7.11.1]
MAP2K1 (101550720): dual specificity mitogen-activated protein kinase kinase 1 [K04368; EC 2.7.12.2]
MAP2K2 (101555057): dual specificity mitogen-activated protein kinase kinase 2 [K04369; EC 2.7.12.2]
101541587: mitogen-activated protein kinase 1-like [K04371; EC 2.7.11.24]
MAPK1 (101545848): mitogen-activated protein kinase 1 isoform X1 [K04371; EC 2.7.11.24]
MAPK3 (101559341): mitogen-activated protein kinase 3 isoform X1 [K04371; EC 2.7.11.24]
ELK1 (101555656): ETS domain-containing protein Elk-1 [K04375]
RAC1 (101557373): ras-related C3 botulinum toxin substrate 1 [K04392]
CDC42 (101540617): cell division control protein 42 homolog isoform X1 [K04393]
PAK1 (101546136): serine/threonine-protein kinase PAK 1 [K04409; EC 2.7.11.1]
PAK2 (101551454): serine/threonine-protein kinase PAK 2 [K04410; EC 2.7.11.1]
STK4 (101540309): serine/threonine-protein kinase 4 [K04411]
MAPK10 (101538553): mitogen-activated protein kinase 10 isoform X1 [K04440; EC 2.7.11.24]
MAPK8 (101556063): mitogen-activated protein kinase 8 isoform X1 [K04440; EC 2.7.11.24]
MAPK9 (101556557): mitogen-activated protein kinase 9 isoform X1 [K04440; EC 2.7.11.24]
AKT1 (101543096): RAC-alpha serine/threonine-protein kinase isoform X1 [K04456; EC 2.7.11.1]
AKT3 (101543371): RAC-gamma serine/threonine-protein kinase isoform X1 [K04456; EC 2.7.11.1]
AKT2 (101559009): RAC-beta serine/threonine-protein kinase isoform X2 [K04456; EC 2.7.11.1]
CHUK (101538389): inhibitor of nuclear factor kappa-B kinase subunit alpha [K04467; EC 2.7.11.10]
RHOA (101544191): transforming protein RhoA [K04513]
101557527: LOW QUALITY PROTEIN: transforming protein RhoA-like [K04513]
INS (101545195): insulin [K04526]
101551461: insulin [K04526]
INSR (101540495): insulin receptor [K04527; EC 2.7.10.1]
GNB1 (101542668): guanine nucleotide-binding protein G(I)/G(S)/G(T) subunit beta-1 isoform X1 [K04536]
GNB2 (101556740): guanine nucleotide-binding protein G(I)/G(S)/G(T) subunit beta-2 [K04537]
GNB4 (101556046): guanine nucleotide-binding protein subunit beta-4 [K04538]
GNB5 (101542101): guanine nucleotide-binding protein subunit beta-5 [K04539]
GNG3 (101539394): guanine nucleotide-binding protein G(I)/G(S)/G(O) subunit gamma-3 [K04540]
GNG11 (101558836): guanine nucleotide-binding protein G(I)/G(S)/G(O) subunit gamma-11 [K04546]
GNG13 (101548469): guanine nucleotide-binding protein G(I)/G(S)/G(O) subunit gamma-13 [K04547]
GNGT1 (101558565): guanine nucleotide-binding protein G(T) subunit gamma-T1 [K04548]
101542397: Bcl-2-like 1 (apoptosis regulator Bcl-X) [K04570]
BCL2L1 (101558524): bcl-2-like protein 1 isoform X1 [K04570]
RELA (101543163): transcription factor p65 [K04735]
IGF1R (101549049): insulin-like growth factor 1 receptor [K05087; EC 2.7.10.1]
PDGFRB (101540263): platelet-derived growth factor receptor beta [K05089; EC 2.7.10.1]
CSF1R (101544839): macrophage colony-stimulating factor 1 receptor [K05090; EC 2.7.10.1]
KIT (101547411): mast/stem cell growth factor receptor Kit isoform X2 [K05091; EC 2.7.10.1]
FLT3 (101545300): receptor-type tyrosine-protein kinase FLT3 [K05092; EC 2.7.10.1]
FGFR2 (101555338): LOW QUALITY PROTEIN: fibroblast growth factor receptor 2 [K05093; EC 2.7.10.1]
FGFR3 (101551516): fibroblast growth factor receptor 3 [K05094; EC 2.7.10.1]
FGFR4 (101539433): fibroblast growth factor receptor 4 [K05095; EC 2.7.10.1]
FLT1 (101544502): vascular endothelial growth factor receptor 1 [K05096; EC 2.7.10.1]
FLT4 (101549127): vascular endothelial growth factor receptor 3 [K05097; EC 2.7.10.1]
KDR (101547149): vascular endothelial growth factor receptor 2 [K05098; EC 2.7.10.1]
MET (101552331): hepatocyte growth factor receptor isoform X1 [K05099; EC 2.7.10.1]
EPHA2 (101552255): ephrin type-A receptor 2 [K05103; EC 2.7.10.1]
TEK (101554614): angiopoietin-1 receptor [K05121; EC 2.7.10.1]
GRIN1 (101558347): glutamate receptor ionotropic, NMDA 1 [K05208]
GRIN2A (101552794): glutamate receptor ionotropic, NMDA 2A isoform X1 [K05209]
GRIN2B (101542767): glutamate receptor ionotropic, NMDA 2B [K05210]
TBK1 (101542553): serine/threonine-protein kinase TBK1 isoform X2 [K05410; EC 2.7.11.10]
VEGFA (101548477): vascular endothelial growth factor A isoform X3 [K05448]
VEGFC (101539272): vascular endothelial growth factor C [K05449]
VEGFD (101552026): vascular endothelial growth factor D [K05449]
PDGFC (101538791): platelet-derived growth factor C [K05450]
PDGFD (101543883): platelet-derived growth factor D isoform X1 [K05450]
CSF1 (101547814): macrophage colony-stimulating factor 1 isoform X1 [K05453]
FLT3LG (101541560): fms-related tyrosine kinase 3 ligand [K05454]
IGF1 (101554190): insulin-like growth factor I isoform X4 [K05459]
HGF (101546946): hepatocyte growth factor isoform X1 [K05460]
KITLG (101540449): kit ligand isoform X2 [K05461]
EFNA5 (101539275): ephrin-A5 [K05462]
EFNA3 (101555056): ephrin-A [K05462]
EFNA1 (101557916): ephrin-A1 [K05462]
EFNA2 (101558531): ephrin-A2 [K05462]
ANGPT1 (101545315): angiopoietin-1 isoform X1 [K05465]
ANGPT2 (101556671): angiopoietin-2 [K05466]
ANGPT4 (101541009): angiopoietin-4 [K05467]
AFDN (101550464): afadin [K05702]
TIAM1 (101541293): T-lymphoma invasion and metastasis-inducing protein 1 [K05731]
PAK3 (101559038): serine/threonine-protein kinase PAK 3 isoform X1 [K05733; EC 2.7.11.1]
PAK4 (101549928): serine/threonine-protein kinase PAK 4 isoform X1 [K05734; EC 2.7.11.1]
PAK6 (101550952): serine/threonine-protein kinase PAK 6 [K05735; EC 2.7.11.1]
PAK5 (101546118): serine/threonine-protein kinase PAK 7 [K05736; EC 2.7.11.1]
PLCG2 (101554088): LOW QUALITY PROTEIN: 1-phosphatidylinositol 4,5-bisphosphate phosphodiesterase gamma-2 [K05859; EC 3.1.4.11]
PLCE1 (101542669): 1-phosphatidylinositol 4,5-bisphosphate phosphodiesterase epsilon-1 isoform X1 [K05860; EC 3.1.4.11]
SHC1 (101553821): SHC-transforming protein 1 isoform X2 [K06279]
ABL1 (101539877): tyrosine-protein kinase ABL1 [K06619; EC 2.7.10.2]
IKBKB (101540472): inhibitor of nuclear factor kappa-B kinase subunit beta [K07209; EC 2.7.11.10]
IKBKG (101536840): NF-kappa-B essential modulator isoform X1 [K07210]
PTPN11 (101552022): tyrosine-protein phosphatase non-receptor type 11 [K07293; EC 3.1.3.48]
101556236: tyrosine-protein phosphatase non-receptor type 11 [K07293; EC 3.1.3.48]
ZAP70 (101542134): tyrosine-protein kinase ZAP-70 [K07360; EC 2.7.10.2]
LAT (101558989): linker for activation of T-cells family member 1 [K07362]
GNB3 (101547419): guanine nucleotide-binding protein G(I)/G(S)/G(T) subunit beta-3 [K07825]
GNG2 (101537346): guanine nucleotide-binding protein G(I)/G(S)/G(O) subunit gamma-2 [K07826]
KRAS (101557531): GTPase KRas isoform X1 [K07827]
NRAS (101559343): GTPase NRas [K07828]
RRAS (101546930): ras-related protein R-Ras [K07829]
RRAS2 (101554147): ras-related protein R-Ras2 [K07830]
MRAS (101543627): ras-related protein M-Ras [K07831]
101550569: ras-related protein O-RAL-like [K07834]
RALA (101556703): ras-related protein Ral-A [K07834]
RALB (101550413): ras-related protein Ral-B [K07835]
RAP1B (101545287): ras-related protein Rap-1b isoform X1 [K07836]
RAC2 (101555118): ras-related C3 botulinum toxin substrate 2 [K07860]
RAC3 (101553997): ras-related C3 botulinum toxin substrate 3 [K07861]
RAB5A (101546359): ras-related protein Rab-5A isoform X1 [K07887]
RAB5B (101544573): ras-related protein Rab-5B isoform X1 [K07888]
RAB5C (101551386): ras-related protein Rab-5C isoform X1 [K07889]
ARF6 (101555245): ADP-ribosylation factor 6 [K07941]
RASSF5 (101552636): ras association domain-containing protein 5 [K08015]
RAPGEF5 (101545205): Rap guanine nucleotide exchange factor 5 [K08019]
NF1 (101553316): neurofibromin [K08052]
RASA2 (101540087): ras GTPase-activating protein 2 isoform X1 [K08053]
GAB2 (101540482): GRB2-associated-binding protein 2 [K08091]
RALGDS (101554760): ral guanine nucleotide dissociation stimulator [K08732]
RALBP1 (101536860): ralA-binding protein 1 [K08773]
TGFA (101553872): protransforming growth factor alpha [K08774]
ABL2 (101553006): Abelson tyrosine-protein kinase 2 [K08887; EC 2.7.10.2]
REL (101538450): proto-oncogene c-Rel [K09254]
GAB1 (101549545): GRB2-associated-binding protein 1 [K09593]
RASSF1 (101559163): ras association domain-containing protein 1 isoform X3 [K09850]
BRAP (101549649): BRCA1-associated protein [K10632; EC 2.3.2.27]
101540478: T cell receptor alpha chain V region [K10784]
101550238: T cell receptor alpha chain V region [K10784]
101538799: T-cell receptor beta chain V region [K10785]
RASGRF2 (101546988): ras-specific guanine nucleotide-releasing factor 2 [K12326]
FOXO4 (101545634): forkhead box protein O4 [K12358]
RASGRP2 (101552845): RAS guanyl-releasing protein 2 [K12361]
RASGRP3 (101544723): ras guanyl-releasing protein 3 [K12362]
RASGRP4 (101550382): RAS guanyl-releasing protein 4 [K12363]
RASA3 (101544222): Ras GTPase-activating protein 3 [K12380]
NTF4 (101542536): neurotrophin-4 [K12457]
PLA1A (101539420): phospholipase A1 member A [K13618; EC 3.1.1.111]
IGF2 (101545641): insulin-like growth factor II [K13769]
PLA2G4A (101543498): cytosolic phospholipase A2 [K16342; EC 3.1.1.4]
PLA2G4B (101555205): cytosolic phospholipase A2 beta [K16342; EC 3.1.1.4]
PLA2G4D (101555471): cytosolic phospholipase A2 delta [K16342; EC 3.1.1.4]
PLA2G4F (101555733): cytosolic phospholipase A2 zeta [K16342; EC 3.1.1.4]
PLA2G4E (101557523): cytosolic phospholipase A2 epsilon [K16342; EC 3.1.1.4]
PLA2G6 (101557528): 85/88 kDa calcium-independent phospholipase A2 isoform X1 [K16343; EC 3.1.1.4]
105943339: HRAS-like suppressor 3 [K16817; EC 3.1.1.32, 3.1.1.4]
105943340: HRAS-like suppressor 3 [K16817; EC 3.1.1.32, 3.1.1.4]
VEGFB (101549227): vascular endothelial growth factor B isoform X1 [K16858]
PGF (101557525): placenta growth factor [K16859]
PDGFB (101547238): platelet-derived growth factor subunit B [K17386]
SHC2 (101550526): SHC-transforming protein 2 [K17447]
SHC3 (101550468): SHC-transforming protein 3 [K17448]
SHC4 (101537303): LOW QUALITY PROTEIN: SHC-transforming protein 4 [K17449]
RASA4B (101555859): Ras GTPase-activating protein 4 [K17630]
SYNGAP1 (101538663): Ras/Rap GTPase-activating protein SynGAP [K17631]
RASAL1 (101553349): RAS protein activator-like 1 [K17632]
RASAL2 (101553799): RAS protein activator-like 2 [K17633]
RASAL3 (101543060): RAS protein activator-like 3 [K17634]
RGL1 (101546909): ral guanine nucleotide dissociation stimulator-like 1 [K17635]
RGL2 (101540423): ral guanine nucleotide dissociation stimulator-like 2 [K17636]
EXOC2 (101557913): exocyst complex component 2 [K17637]
RIN1 (101548432): ras and Rab interactor 1 [K17638]
FGF1 (101548050): fibroblast growth factor 1 isoform X1 [K18496]
FGF2 (101555369): fibroblast growth factor 2 [K18497]
KSR2 (101540916): kinase suppressor of Ras 2 [K18529; EC 2.7.11.1]
SHOC2 (101548055): leucine-rich repeat protein SHOC2 [K19613]
PRKCB (101547658): protein kinase C beta type isoform X2 [K19662; EC 2.7.11.13]
PRKCG (101539279): protein kinase C gamma type isoform X1 [K19663; EC 2.7.11.13]
ETS2 (101537399): protein C-ets-2 [K21932]
FGF23 (101538903): fibroblast growth factor 23 [K22428]
FGF21 (101539900): fibroblast growth factor 21 [K22429]
FGF19 (101558545): fibroblast growth factor 19 [K22603]
RALGAPA2 (101544015): ral GTPase-activating protein subunit alpha-2 [K25768]
RALGAPA1 (101557073): ral GTPase-activating protein subunit alpha-1 isoform X2 [K25768]
RALGAPB (101548504): ral GTPase-activating protein subunit beta [K25769]
